Organism: Trifolium pratense
Source: MapMan bin assignment (PLAZA 5.0)

Genes assigned to this bin (2):
- TPR.G37137
- TPR.G8082

MapMan bin: Protein modification > glycosylation > N-linked glycosylation > dolichol-phosphate-linked oligosaccharide precursor assembly > ALG13-ALG14 UDP-N-acetylglucosamine transferase heterodimer > membrane-anchor component ALG14
Identifier: 18.1.1.4.2.2
Parent bin: Protein modification > glycosylation > N-linked glycosylation > dolichol-phosphate-linked oligosaccharide precursor assembly > ALG13-ALG14 UDP-N-acetylglucosamine transferase heterodimer
